# Cyanoamino acid metabolism - Rickettsia bellii RML369-C
KEGG pathway rbe00460
Organism: Rickettsia bellii RML369-C (Prokaryotes > Bacteria > Alphaproteobacteria > Rickettsia)
Projected from a reference pathway through KEGG orthologs, so not all of it need apply to this organism.
Class: Metabolism > Metabolism of other amino acids

Reactions:
- Dhurrin => (S)-4-Hydroxymandelonitrile. Dhurrin + H2O <=> (S)-4-Hydroxymandelonitrile + beta-D-Glucose (R10035, EC 3.2.1.21). Catalysed by beta-glucosidase: RBE_0182.
- Glycine <=> L-Serine. 5,10-Methylenetetrahydrofolate + Glycine + H2O <=> Tetrahydrofolate + L-Serine (R00945, EC 2.1.2.1). Catalysed by glycine hydroxymethyltransferase: glyA (RBE_1308).
- Prunasin => Mandelonitrile. Prunasin + H2O <=> Mandelonitrile + D-Glucose (R02558, EC 3.2.1.21). Catalysed by beta-glucosidase: RBE_0182.
- Amygdalin => Prunasin. Prunasin + D-Glucose <=> Amygdalin + H2O (R02985, EC 3.2.1.21). Catalysed by beta-glucosidase: RBE_0182.
- Lotaustralin => (2R)-2-Hydroxy-2-methylbutanenitrile. Lotaustralin + H2O <=> (2R)-2-Hydroxy-2-methylbutanenitrile + beta-D-Glucose (R10039, EC 3.2.1.21). Catalysed by beta-glucosidase: RBE_0182.
- Linamarin => Acetone cyanohydrin. Linamarin + H2O <=> Acetone cyanohydrin + beta-D-Glucose (R10040, EC 3.2.1.21). Catalysed by beta-glucosidase: RBE_0182.
